Organism: Equus caballus

Ligands in cell-cell communication lists:
- CDH2: listed by ConnectomeDB2025; inferred from the human pair; PMID 30262652

Receptor: ASTN1